Nicotinate and nicotinamide metabolism - Oncorhynchus clarkii lewisi (westslope cutthroat trout)
KEGG pathway ocla00760
Organism: Oncorhynchus clarkii lewisi (westslope cutthroat trout) (Eukaryotes > Animals > Fishes > other Teleostei)
Derived from the reference map by orthology, which does not show that the pathway is active here.
Class: Metabolism > Metabolism of cofactors and vitamins

NAD biosynthesis, aspartate => quinolinate => NAD (module M00115, partly present):
Step 1: L-Aspartate => Iminoaspartate. L-Aspartate + NAD+ <=> Iminoaspartate + NADH + H+ (R07410, EC 1.4.1.21). Catalysed by aspartate dehydrogenase: 139402167, 139402184, 139421624. Alternatively: L-Aspartate + NADP+ <=> Iminoaspartate + NADPH + H+ (R07407, EC 1.4.1.21). Catalysed by aspartate dehydrogenase: 139402167, 139402184, 139421624.
Step 2: Iminoaspartate => Quinolinate. Reaction R04292. No gene is listed for this step.
Step 3: Quinolinate => Nicotinate D-ribonucleotide. Nicotinate D-ribonucleotide + Diphosphate + CO2 <=> Quinolinate + 5-Phospho-alpha-D-ribose 1-diphosphate (R03348, EC 2.4.2.19). Catalysed by nicotinate-nucleotide pyrophosphorylase (carboxylating): 139369624, 139424639.
Step 4: Nicotinate D-ribonucleotide <=> Deamino-NAD+. ATP + Nicotinate D-ribonucleotide <=> Diphosphate + Deamino-NAD+ (R03005, EC 2.7.7.1, 2.7.7.18). Catalysed by nicotinamide mononucleotide adenylyltransferase: nmnat3 (139375955), 139376059, nmnat2 (139386995), nmnat1 (139416562).
Step 5: Deamino-NAD+ => NAD+. ATP + Deamino-NAD+ + L-Glutamine + H2O <=> AMP + Diphosphate + NAD+ + L-Glutamate (R00257, EC 6.3.5.1). Catalysed by NAD+ synthase (glutamine-hydrolysing): 139384388.

Further reactions:
  Nicotinate D-ribonucleotide <=> Nicotinate. Nicotinate D-ribonucleotide + Diphosphate + ADP + Orthophosphate <=> Nicotinate + 5-Phospho-alpha-D-ribose 1-diphosphate + ATP + H2O + H+ (R01724, EC 6.3.4.21). Catalysed by nicotinate phosphoribosyltransferase: naprt (139409435).
  Nicotinate D-ribonucleotide => Nicotinate D-ribonucleoside. Nicotinate D-ribonucleotide + H2O <=> Nicotinate D-ribonucleoside + Orthophosphate (R03346, EC 3.1.3.5). Catalysed by 5'-nucleotidase: nt5m (139368029), 139370299, 139374501, 139381518, 139383840, 139388668, 139389528, 139398297, 139398607, 139407366, 139407367, 139408705, nt5c2a (139411122), 139415435, 139424524; 5'-nucleotidase: 139374331, 139407024, 139415032.
  Nicotinate D-ribonucleoside <=> Nicotinate. Nicotinate D-ribonucleoside + Orthophosphate <=> Nicotinate + alpha-D-Ribose 1-phosphate + H+ (R02295, EC 2.4.2.1). Catalysed by purine-nucleoside phosphorylase: pnp4b (139364599), 139370937, 139378868, 139381987, 139384866, 139387487, pnp6 (139415967), 139415971.
  Nicotinate D-ribonucleoside => Nicotinate D-ribonucleotide. Nicotinate D-ribonucleotide + ADP <=> Nicotinate D-ribonucleoside + ATP (R03347, EC 2.7.1.173). Catalysed by nicotinamide/nicotinate riboside kinase: 139386517, nmrk1 (139389997), 139399939, 139410120, mibp2 (139411642).
  Deamino-NAD+ => Nicotinate D-ribonucleotide. Deamino-NAD+ + H2O <=> AMP + Nicotinate D-ribonucleotide (R03004, EC 3.6.1.22, 3.6.1.9). Catalysed by ectonucleotide pyrophosphatase/phosphodiesterase family member 1/3: 139373475, 139406972, enpp1 (139414987); NAD+ diphosphatase: nudt13 (139367999), nudt12 (139411269).
  NAD+ => Nicotinamide. NAD+ + H2O <=> Nicotinamide + ADP-ribose (R00102, EC 3.2.2.6). Catalysed by ADP-ribosyl cyclase 1: 139367130, 139367131; NAD(+) hydrolase SARM1: 139382576, 139385866.
  Nicotinamide => 1-Methylnicotinamide. S-Adenosyl-L-methionine + Nicotinamide + H+ <=> S-Adenosyl-L-homocysteine + 1-Methylnicotinamide (R01269, EC 2.1.1.1). Catalysed by nicotinamide N-methyltransferase: 139403190, 139419374.
  1-Methylnicotinamide => N1-Methyl-4-pyridone-5-carboxamide. 1-Methylnicotinamide + Oxygen + H2O <=> N1-Methyl-4-pyridone-5-carboxamide + Hydrogen peroxide + H+ (R04085, EC 1.2.3.1). Catalysed by aldehyde oxidase: aox5 (139373253), aox6 (139413080).
  1-Methylnicotinamide => N1-Methyl-2-pyridone-5-carboxamide. 1-Methylnicotinamide + Oxygen + H2O <=> N1-Methyl-2-pyridone-5-carboxamide + Hydrogen peroxide + H+ (R08408, EC 1.2.3.1). Catalysed by aldehyde oxidase: aox5, aox6.
  NAD+ => Nicotinamide D-ribonucleotide. NAD+ + H2O <=> AMP + Nicotinamide D-ribonucleotide (R00103, EC 3.6.1.22, 3.6.1.9). Catalysed by ectonucleotide pyrophosphatase/phosphodiesterase family member 1/3: 139373475, 139406972, enpp1; NAD+ diphosphatase: nudt13, nudt12.
  Nicotinamide D-ribonucleotide <=> NAD+. ATP + Nicotinamide D-ribonucleotide <=> Diphosphate + NAD+ (R00137, EC 2.7.7.1, 2.7.7.18). Catalysed by nicotinamide mononucleotide adenylyltransferase: nmnat3, 139376059, nmnat2, nmnat1.
  NAD+ => NADP+. ATP + NAD+ <=> ADP + NADP+ (R00104, EC 2.7.1.23). Catalysed by NAD+ kinase: nadka (139368644), 139386846, nadk2 (139408785), 139416588.
  NADP+ => Nicotinamide. NADP+ + Nicotinate <=> Nicotinamide + Nicotinic acid adenine dinucleotide phosphate (R00119, EC 2.4.99.20). Catalysed by ADP-ribosyl cyclase 1: 139367130, 139367131.
  NAD+ => Nicotinamide. NAD+ + Histone N6-acetyl-L-lysine + H2O <=> Nicotinamide + Histone-L-lysine + O-Acetyl-ADP-ribose + H+ (R10633, EC 2.3.1.286). Catalysed by NAD-dependent protein deacetylase sirtuin 1: 139381792, sirt1 (139409811); NAD-dependent protein deacetylase sirtuin 2: sirt2 (139385842); NAD-dependent protein deacetylase sirtuin 3: 139382494, 139384342, 139397790, 139398308; NAD-dependent protein deacetylase/lipoamidase sirtuin 4: sirt4 (139370900); NAD-dependent protein deacetylase sirtuin 5: 139376146, 139406769; NAD-dependent protein deacetylase sirtuin 6: sirt6 (139376298); NAD-dependent protein deacetylase sirtuin 7: 139399574, 139424338.
  NAD+ => Nicotinamide. NAD+ + Protein N6-acetyl-L-lysine + H2O <=> Nicotinamide + Protein lysine + O-Acetyl-ADP-ribose + H+ (R10634, EC 2.3.1.286). Catalysed by NAD-dependent protein deacetylase sirtuin 1: 139381792, sirt1; NAD-dependent protein deacetylase sirtuin 2: sirt2; NAD-dependent protein deacetylase sirtuin 3: 139382494, 139384342, 139397790, 139398308; NAD-dependent protein deacetylase/lipoamidase sirtuin 4: sirt4; NAD-dependent protein deacetylase sirtuin 5: 139376146, 139406769; NAD-dependent protein deacetylase sirtuin 6: sirt6; NAD-dependent protein deacetylase sirtuin 7: 139399574, 139424338.
  NAD+ <=> NADP+. NADPH + NAD+ + H+ <=> NADP+ + NADH + H+ (R13176, EC 7.1.1.1). Catalysed by proton-translocating NAD(P)+ transhydrogenase: nnt2 (139411647), 139422852.
  Nicotinamide D-ribonucleotide <=> Nicotinamide. Nicotinamide D-ribonucleotide + Diphosphate <=> Nicotinamide + 5-Phospho-alpha-D-ribose 1-diphosphate (R01271, EC 2.4.2.12). Catalysed by nicotinamide phosphoribosyltransferase: nampt2 (139371204), 139376022, 139378694, 139392628.
  Nicotinamide D-ribonucleotide => Nicotinamide-beta-riboside. Nicotinamide D-ribonucleotide + H2O <=> Nicotinamide-beta-riboside + Orthophosphate (R02323, EC 3.1.3.5). Catalysed by 5'-nucleotidase: nt5m, 139370299, 139374501, 139381518, 139383840, 139388668, 139389528, 139398297, 139398607, 139407366, 139407367, 139408705, nt5c2a, 139415435, 139424524; 5'-nucleotidase: 139374331, 139407024, 139415032.
  Nicotinamide-beta-riboside <=> Nicotinamide. Nicotinamide-beta-riboside + Orthophosphate <=> Nicotinamide + alpha-D-Ribose 1-phosphate (R02294, EC 2.4.2.1). Catalysed by purine-nucleoside phosphorylase: pnp4b, 139370937, 139378868, 139381987, 139384866, 139387487, pnp6, 139415971.
  Nicotinamide-beta-riboside => Nicotinamide D-ribonucleotide. ATP + Nicotinamide-beta-riboside <=> ADP + Nicotinamide D-ribonucleotide (R02324, EC 2.7.1.22). Catalysed by nicotinamide/nicotinate riboside kinase: 139386517, nmrk1, 139399939, 139410120, mibp2.

Modules complete in this genome:
  NAD biosynthesis, tryptophan => quinolinate => NAD (M00912)
